Organism: Rhizoctonia solani AG-1 IB. Proteins placed by automatic annotation (unreviewed entries).

Sub-pathway: sirohydrochlorin from precorrin-2
Step 1 of 1: precorrin-2 dehydrogenase (EC 1.3.1.76). Genes: RSOLAG1IB_01634 (A0A0B7FHH5)
  precorrin-2 + NAD(+) = sirohydrochlorin + NADH + 2 H(+) [RHEA:15613]

Pathway: siroheme biosynthesis (porphyrin-containing compound metabolism) in Rhizoctonia solani AG-1 IB.
